Organism: Streptomyces inhibens. Proteins placed by automatic annotation (unreviewed entries).

Member: pyridoxal 5'-phosphate synthase (glutamine hydrolyzing) (EC 4.3.3.6). Genes: pdxS (DY245_41425, A0A371PQG7)
  aldehydo-D-ribose 5-phosphate + D-glyceraldehyde 3-phosphate + L-glutamine = pyridoxal 5'-phosphate + L-glutamate + phosphate + 3 H2O + H(+) [RHEA:31507]
Member: pyridoxal 5'-phosphate synthase (glutamine hydrolyzing) (EC 4.3.3.6); glutaminase (EC 3.5.1.2). Genes: pdxT (DY245_41420, A0A371PQI9)
  aldehydo-D-ribose 5-phosphate + D-glyceraldehyde 3-phosphate + L-glutamine = pyridoxal 5'-phosphate + L-glutamate + phosphate + 3 H2O + H(+) [RHEA:31507]
  L-glutamine + H2O = L-glutamate + NH4(+) [RHEA:15889]

Pathway: pyridoxal 5'-phosphate biosynthesis (cofactor biosynthesis) in Streptomyces inhibens.
